Organism: Cucumis sativus
Source: MapMan bin assignment (MapMan store resource 536)

Genes assigned to this bin (4):
csav3_1g031480, csav3_1g038260, csav3_2g007090, csav3_2g007080

MapMan bin: Nutrient uptake > transition metal homeostasis > uptake systems > chelation-based strategy > phytosiderophore biosynthesis > nicotianamine synthase
Identifier: 25.4.1.2.1.1
Parent bin: Nutrient uptake > transition metal homeostasis > uptake systems > chelation-based strategy > phytosiderophore biosynthesis
